EMBL GEMs Segetibacter koreensis DSM 18137: Fructose and mannose metabolism
Organism: Segetibacter koreensis DSM 18137
3 reactions and 4 genes.
The model file names no subsystems; reactions are grouped by the subsystem or pathway that their identifiers have in BiGG, VMH, KEGG or MetaCyc, so a group may be only a fragment of its pathway.

1. Mannose 1 phosphate guanylyltransferase, EC 2.7.7.13
   GTP + H+ + D-Mannose 1-phosphate => GDP-D-mannose + Diphosphate  (cytosol)
   Genes: WP_018612384.1 or WP_018616035.1

2. L-rhamnose transport via proton symport
   H+ [extracellular space] + L-Rhamnose [extracellular space] => H+ [cytosol] + L-Rhamnose [cytosol]
   Genes: WP_018616485.1

3. D sorbitol dehydrogenase  D fructose producing, EC 1.1.1.15
   NAD+ + D-Sorbitol => D-Fructose + H+ + NADH  (cytosol)
   Genes: WP_018616976.1

Genes: WP_018612384.1, WP_018616035.1, WP_018616485.1, WP_018616976.1